Phosphatidylethanolamine biosynthesis in Chitinimonas taiwanensis DSM 18899

Class: Phospholipid metabolism. Proteins placed by automatic annotation (unreviewed entries).

Sub-pathway: phosphatidylethanolamine from CDP-diacylglycerol
Step 2 of 2: phosphatidylserine decarboxylase (EC 4.1.1.65). Genes: psd (SAMN02745887_02266, A0A1K2HKH5)
  a 1,2-diacyl-sn-glycero-3-phospho-L-serine + H(+) = a 1,2-diacyl-sn-glycero-3-phosphoethanolamine + CO2 [RHEA:20828]
